Propanoate degradation in Acetobacter pomorum

Class: Organic acid metabolism. Proteins placed by automatic annotation (unreviewed entries).

Member: methylisocitrate lyase (EC 4.1.3.30). Genes: prpB (CSR02_00820, A0A2G4RG15)
  (2S,3R)-3-hydroxybutane-1,2,3-tricarboxylate = pyruvate + succinate [RHEA:16809]
